Organism: Selaginella moellendorffii
Source: MapMan bin assignment (PLAZA 5.0)

Genes assigned to this bin (1):
- SMO116G0349

MapMan bin: Protein homeostasis > ubiquitin-proteasome system > N-degron pathways > Ac/N-degron pathway > Doa10 E3 ubiquitin ligase complex > E2 ubiquitin-conjugating component Ubc32
Identifier: 19.2.1.1.1.2
Parent bin: Protein homeostasis > ubiquitin-proteasome system > N-degron pathways > Ac/N-degron pathway > Doa10 E3 ubiquitin ligase complex
